Pathway: Carbapenem biosynthesis - Marinobacter nanhaiticus
KEGG pathway mnk00332
Organism: Marinobacter nanhaiticus (Prokaryotes > Bacteria > other Gammaproteobacteria > Marinobacter)
The steps and any description are KEGG's general ones. This genome's genes are matched to them by orthology.
Only part of this genome's gene assignments is listed here.
Class: Metabolism > Biosynthesis of other secondary metabolites

[Reactions]
- L-Glutamate => L-Glutamyl 5-phosphate. ATP + L-Glutamate <=> ADP + L-Glutamyl 5-phosphate (R00239, EC 2.7.2.11). Catalysed by glutamate 5-kinase: proB (RE428_09910).
